Organism: Rasamsonia emersonii CBS 393.64. Proteins placed by automatic annotation (unreviewed entries).

Member: very-long-chain 3-oxoacyl-CoA reductase (EC 1.1.1.330). Genes: T310_0076 (A0A0F4Z7P1)
  a very-long-chain (3R)-3-hydroxyacyl-CoA + NADP(+) = a very-long-chain 3-oxoacyl-CoA + NADPH + H(+) [RHEA:48680]
Other members. Genes: T310_1071 (A0A0F4Z307)

Pathway: fatty acid biosynthesis (lipid metabolism) in Rasamsonia emersonii CBS 393.64.
